One subsystem of EMBL GEMs Pseudomonas taeanensis MS 3, a genome-scale metabolic model of Pseudomonas taeanensis MS 3: 11 reactions and 10 genes.
The model file names no subsystems; reactions are grouped by the subsystem or pathway that their identifiers have in BiGG, VMH, KEGG or MetaCyc, so a group may be only a fragment of its pathway.

1. Glucose 6-phosphate dehydrogenase, EC 1.1.1.49
   D-Glucose 6-phosphate + NADP+ ⇌ 6-phospho-D-glucono-1,5-lactone + H+ + NADPH  (cytosol)
   Genes: WP_025163780.1 or WP_025166505.1

2. 6-phosphogluconolactonase, EC 3.1.1.31
   6-phospho-D-glucono-1,5-lactone + H2O → 6-Phospho-D-gluconate + H+  (cytosol)
   Genes: WP_025166504.1

3. 6-phosphogluconate dehydratase, EC 4.2.1.12
   6-Phospho-D-gluconate → 2-Dehydro-3-deoxy-D-gluconate 6-phosphate + H2O  (cytosol)
   Genes: WP_025166520.1

4. 2-dehydro-3-deoxy-phosphogluconate aldolase, EC 4.1.2.55
   2-Dehydro-3-deoxy-D-gluconate 6-phosphate → Glyceraldehyde 3-phosphate + Pyruvate  (cytosol)
   Genes: WP_025166503.1

5. Transaldolase, EC 2.2.1.2
   Glyceraldehyde 3-phosphate + Sedoheptulose 7-phosphate ⇌ D-Erythrose 4-phosphate + D-Fructose 6-phosphate  (cytosol)
   Genes: WP_025167802.1

6. Transketolase, EC 2.2.1.1
   D-Erythrose 4-phosphate + D-Xylulose 5-phosphate ⇌ D-Fructose 6-phosphate + Glyceraldehyde 3-phosphate  (cytosol)
   Genes: WP_025163379.1

7. Transketolase, EC 2.2.1.1
   Alpha-D-Ribose 5-phosphate + D-Xylulose 5-phosphate ⇌ Glyceraldehyde 3-phosphate + Sedoheptulose 7-phosphate  (cytosol)
   Genes: WP_025163379.1

8. Glucose 6 phosphate isomerase, EC 5.3.1.9
   D-Glucose 6-phosphate ⇌ Beta D glucose 6 phosphate  (cytosol)
   Genes: WP_025164709.1

9. Beta-D-Glucose-6-phosphate NADP+ 1-oxoreductase, EC 1.1.1.49
   NADP+ + Beta D glucose 6 phosphate → 6-phospho-D-glucono-1,5-lactone + H+ + NADPH  (cytosol)
   Genes: WP_025166505.1

10. Ribose-5-phosphate isomerase, EC 5.3.1.6
   Alpha-D-Ribose 5-phosphate ⇌ D-Ribulose 5-phosphate  (cytosol)
   Genes: WP_025163517.1

11. Ribulose 5-phosphate 3-epimerase, EC 5.1.3.1
   D-Ribulose 5-phosphate ⇌ D-Xylulose 5-phosphate  (cytosol)
   Genes: WP_025163200.1

Genes: WP_025166503.1, WP_025166520.1, WP_025166505.1, WP_025163780.1, WP_025164709.1, WP_025166504.1, WP_025163200.1, WP_025163517.1, WP_025167802.1, WP_025163379.1

Subsystem: Pentose phosphate pathway